AGORA2 Pantoea agglomerans 190: Starch and sucrose metabolism
Organism: Pantoea agglomerans 190
19 reactions and 15 genes.
Reactions are grouped by the subsystem they have in other AGORA2 strains.

1. Amylomaltase (maltotriose), EC 2.4.1.25
   Maltose + maltotriose => D-glucose + Maltotetraose  (cytoplasm)
   Genes: Pantoea_agglomerans_190__.RAST.CDS.4364 or Pantoea_agglomerans_190__.RAST.CDS.446

2. beta-glucosidase (methyl-alpha-D-glucoside), EC 3.2.1.21
   H2O + alpha-Methyl-D-glucoside <=> D-glucose + methanol  (cytoplasm)
   Genes: Pantoea_agglomerans_190__.RAST.CDS.3902

3. beta-glucosidase, EC 3.2.1.21
   H2O + beta-Methylglucoside <=> D-glucose + methanol  (cytoplasm)
   Genes: Pantoea_agglomerans_190__.RAST.CDS.3902

4. Amylomaltase (maltotetraose), EC 2.4.1.25
   Maltose + Maltotetraose => D-glucose + maltopentaose  (cytoplasm)
   Genes: Pantoea_agglomerans_190__.RAST.CDS.4364 or Pantoea_agglomerans_190__.RAST.CDS.446

5. Amylomaltase (maltopentaose), EC 2.4.1.25
   Maltose + maltopentaose => D-glucose + Maltohexaose  (cytoplasm)
   Genes: Pantoea_agglomerans_190__.RAST.CDS.4364 or Pantoea_agglomerans_190__.RAST.CDS.446

6. Amylomaltase (maltohexaose), EC 2.4.1.25
   Maltose + Maltohexaose => D-glucose + maltoheptaose  (cytoplasm)
   Genes: Pantoea_agglomerans_190__.RAST.CDS.446 or Pantoea_agglomerans_190__.RAST.CDS.4364

7. Maltodextrin phosphorylase (maltoheptaose), EC 2.4.1.1
   maltoheptaose + phosphate <=> D-Glucose 1-phosphate + Maltohexaose  (cytoplasm)
   Genes: Pantoea_agglomerans_190__.RAST.CDS.447 or Pantoea_agglomerans_190__.RAST.CDS.448 or Pantoea_agglomerans_190__.RAST.CDS.4365

8. Maltodextrin phosphorylase (maltopentaose), EC 2.4.1.1
   maltopentaose + phosphate <=> D-Glucose 1-phosphate + Maltotetraose  (cytoplasm)
   Genes: Pantoea_agglomerans_190__.RAST.CDS.4365 or Pantoea_agglomerans_190__.RAST.CDS.447 or Pantoea_agglomerans_190__.RAST.CDS.448

9. Maltodextrin phosphorylase (maltohexaose), EC 2.4.1.1
   Maltohexaose + phosphate <=> D-Glucose 1-phosphate + maltopentaose  (cytoplasm)
   Genes: Pantoea_agglomerans_190__.RAST.CDS.447 or Pantoea_agglomerans_190__.RAST.CDS.448 or Pantoea_agglomerans_190__.RAST.CDS.4365

10. 1,4-beta-D-Glucan glucohydrolase, EC 3.2.1.21
   cellobiose + H2O => 2 D-glucose  (cytoplasm)
   Genes: Pantoea_agglomerans_190__.RAST.CDS.3902

11. beta-fructofuranosidase, EC 3.2.1.26
   H2O + Sucrose 6-phosphate => D-Fructose + D-Glucose 6-phosphate  (cytoplasm)

12. alpha,alpha-trehalose-phosphate synthase (UDP-forming), EC 2.4.1.15
   D-Glucose 6-phosphate + UDPglucose => H+ + alpha,alpha-Trehalose 6-phosphate + UDP  (cytoplasm)
   Genes: Pantoea_agglomerans_190__.RAST.CDS.3100 or Pantoea_agglomerans_190__.RAST.CDS.82

13. trehalose-phosphatase, EC 3.1.3.12
   H2O + alpha,alpha-Trehalose 6-phosphate => phosphate + Trehalose  (cytoplasm)
   Genes: Pantoea_agglomerans_190__.RAST.CDS.3101

14. Alpha, Alpha-Trehalase, EC 3.2.1.28
   H2O + Trehalose => 2 D-glucose  (cytoplasm)
   Genes: Pantoea_agglomerans_190__.RAST.CDS.2308 or Pantoea_agglomerans_190__.RAST.CDS.3994

15. glycogen synthase (ADPGlc), EC 2.4.1.21
   ADP alpha-D-glucoside(2-) => ADP + Glycogen + H+  (cytoplasm)
   Genes: Pantoea_agglomerans_190__.RAST.CDS.4381

16. glycogen phosphorylase
   Glycogen + phosphate => D-Glucose 1-phosphate  (cytoplasm)
   Genes: Pantoea_agglomerans_190__.RAST.CDS.4365 or Pantoea_agglomerans_190__.RAST.CDS.448 or Pantoea_agglomerans_190__.RAST.CDS.447 or Pantoea_agglomerans_190__.RAST.CDS.4380

17. Alpha-Glucosidase, EC 3.2.1.20
   H2O + Maltose => 2 D-glucose  (cytoplasm)
   Genes: Pantoea_agglomerans_190__.RAST.CDS.4015

18. maltose-6-phosphate hydrolase, EC 3.2.1.122
   H2O + Maltose 6-phosphate => D-Glucose 6-phosphate + D-glucose  (cytoplasm)

19. UDPglucose Pyrophosphohydrolase, EC 3.6.1.45, 3.6.1.8, 3.6.1.9
   H2O + UDPglucose => D-Glucose 1-phosphate + 2 H+ + UMP  (cytoplasm)
   Genes: Pantoea_agglomerans_190__.RAST.CDS.1702

Genes: Pantoea_agglomerans_190__.RAST.CDS.4364, Pantoea_agglomerans_190__.RAST.CDS.446, Pantoea_agglomerans_190__.RAST.CDS.3902, Pantoea_agglomerans_190__.RAST.CDS.4365, Pantoea_agglomerans_190__.RAST.CDS.448, Pantoea_agglomerans_190__.RAST.CDS.447, Pantoea_agglomerans_190__.RAST.CDS.4380, Pantoea_agglomerans_190__.RAST.CDS.4381, Pantoea_agglomerans_190__.RAST.CDS.4015, Pantoea_agglomerans_190__.RAST.CDS.3101, Pantoea_agglomerans_190__.RAST.CDS.3100, Pantoea_agglomerans_190__.RAST.CDS.82, Pantoea_agglomerans_190__.RAST.CDS.2308, Pantoea_agglomerans_190__.RAST.CDS.3994, Pantoea_agglomerans_190__.RAST.CDS.1702